# Cc07_g05730 targets

Organism: Coffea canephora
Source: PlantRegMap
Method: promoter scan with the factor's binding motif, no further support

Genes with the motif in their promoter (374):
Cc00_g00370 Cc00_g01680 Cc00_g04270 Cc00_g04620 Cc00_g04690 Cc00_g06530 Cc00_g07400 Cc00_g07770 Cc00_g07820 Cc00_g08090 Cc00_g10270 Cc00_g11570 Cc00_g13400 Cc00_g13430 Cc00_g15930 Cc00_g16480 Cc00_g16720 Cc00_g18010 Cc00_g19430 Cc00_g19450 Cc00_g19630 Cc00_g20740 Cc00_g21070 Cc00_g21100 Cc00_g21700
Cc00_g22710 Cc00_g23190 Cc00_g24310 Cc00_g26400 Cc00_g26870 Cc00_g27130 Cc00_g27180 Cc00_g27280 Cc00_g31700 Cc00_g32420 Cc00_g32890 Cc00_g33940 Cc00_g33950 Cc01_g00890 Cc01_g01130 Cc01_g01260 Cc01_g01710 Cc01_g01730 Cc01_g02080 Cc01_g02140 Cc01_g02910 Cc01_g04440 Cc01_g05980 Cc01_g06220 Cc01_g06770
Cc01_g07190 Cc01_g07230 Cc01_g07940 Cc01_g09720 Cc01_g09770 Cc01_g09920 Cc01_g10640 Cc01_g11220 Cc01_g11370 Cc01_g11490 Cc01_g12570 Cc01_g12580 Cc01_g12650 Cc01_g12720 Cc01_g14810 Cc01_g14960 Cc01_g15270 Cc01_g15670 Cc01_g16980 Cc01_g17160 Cc01_g18160 Cc01_g19620 Cc01_g20240 Cc02_g00710 Cc02_g01040
Cc02_g01140 Cc02_g03080 Cc02_g03800 Cc02_g03830 Cc02_g04610 Cc02_g05810 Cc02_g06160 Cc02_g06590 Cc02_g06740 Cc02_g09110 Cc02_g09200 Cc02_g10780 Cc02_g11470 Cc02_g11910 Cc02_g12260 Cc02_g12630 Cc02_g12960 Cc02_g15650 Cc02_g16990 Cc02_g18620 Cc02_g18980 Cc02_g19910 Cc02_g20150 Cc02_g20680 Cc02_g20850
Cc02_g20870 Cc02_g22100 Cc02_g22950 Cc02_g24030 Cc02_g24580 Cc02_g25090 Cc02_g25540 Cc02_g26180 Cc02_g26270 Cc02_g26450 Cc02_g26750 Cc02_g29070 Cc02_g30120 Cc02_g30160 Cc02_g30380 Cc02_g30610 Cc02_g30810 Cc02_g31720 Cc02_g32660 Cc02_g34560 Cc02_g34720 Cc02_g34820 Cc02_g35030 Cc02_g35320 Cc02_g36160
Cc02_g36270 Cc02_g36330 Cc02_g36800 Cc02_g37430 Cc02_g37530 Cc02_g37540 Cc02_g38620 Cc03_g00270 Cc03_g01880 Cc03_g02210 Cc03_g02550 Cc03_g02930 Cc03_g04070 Cc03_g05340 Cc03_g06860 Cc03_g07260 Cc03_g07700 Cc03_g09010 Cc03_g09460 Cc03_g10750 Cc03_g10790 Cc03_g10930 Cc03_g10940 Cc03_g10950 Cc03_g10960
Cc03_g10970 Cc03_g10990 Cc03_g11180 Cc03_g11260 Cc03_g14360 Cc03_g14590 Cc03_g14960 Cc03_g15210 Cc03_g15380 Cc04_g02040 Cc04_g03110 Cc04_g03360 Cc04_g04670 Cc04_g05140 Cc04_g07430 Cc04_g07690 Cc04_g08140 Cc04_g10640 Cc04_g10730 Cc04_g11450 Cc04_g11480 Cc04_g11670 Cc04_g12920 Cc04_g13500 Cc04_g13510
Cc04_g13720 Cc04_g13740 Cc04_g13990 Cc04_g14800 Cc04_g15040 Cc04_g15620 Cc04_g16440 Cc04_g17050 Cc05_g00260 Cc05_g01840 Cc05_g01850 Cc05_g01880 Cc05_g02210 Cc05_g02510 Cc05_g04050 Cc05_g04890 Cc05_g04990 Cc05_g06530 Cc05_g06570 Cc05_g06620 Cc05_g06900 Cc05_g07020 Cc05_g07050 Cc05_g07160 Cc05_g08030
Cc05_g08330 Cc05_g09490 Cc05_g09890 Cc05_g10680 Cc05_g11470 Cc05_g11940 Cc05_g12400 Cc05_g14530 Cc05_g15220 Cc06_g01440 Cc06_g03170 Cc06_g04740 Cc06_g04950 Cc06_g05860 Cc06_g06430 Cc06_g07250 Cc06_g07550 Cc06_g08720 Cc06_g09320 Cc06_g10360 Cc06_g11910 Cc06_g12040 Cc06_g12680 Cc06_g12750 Cc06_g12930
Cc06_g14960 Cc06_g16270 Cc06_g17010 Cc06_g18060 Cc06_g19110 Cc06_g19640 Cc06_g20230 Cc06_g20870 Cc06_g21550 Cc06_g21630 Cc06_g22530 Cc06_g22870 Cc06_g23040 Cc06_g23050 Cc07_g00210 Cc07_g01080 Cc07_g01360 Cc07_g01700 Cc07_g02360 Cc07_g02390 Cc07_g02620 Cc07_g03210 Cc07_g04090 Cc07_g04130 Cc07_g04160
Cc07_g04850 Cc07_g05280 Cc07_g07260 Cc07_g08490 Cc07_g10450 Cc07_g11450 Cc07_g11800 Cc07_g11900 Cc07_g12330 Cc07_g12870 Cc07_g12880 Cc07_g13050 Cc07_g13080 Cc07_g14860 Cc07_g15060 Cc07_g15230 Cc07_g16120 Cc07_g16150 Cc07_g16210 Cc07_g19710 Cc08_g00070 Cc08_g00800 Cc08_g01120 Cc08_g01280 Cc08_g03020
Cc08_g03090 Cc08_g03130 Cc08_g03930 Cc08_g04370 Cc08_g04670 Cc08_g05520 Cc08_g06490 Cc08_g06710 Cc08_g07900 Cc08_g08340 Cc08_g08420 Cc08_g08970 Cc08_g09920 Cc08_g10730 Cc08_g10770 Cc08_g11590 Cc08_g12580 Cc08_g13290 Cc08_g13580 Cc08_g15850 Cc08_g16780 Cc08_g17170 Cc09_g02650 Cc09_g04500 Cc09_g04720
Cc09_g04930 Cc09_g05230 Cc09_g05250 Cc09_g06650 Cc09_g07010 Cc09_g07160 Cc09_g07450 Cc09_g07490 Cc09_g08100 Cc09_g08310 Cc09_g08380 Cc09_g08490 Cc10_g00430 Cc10_g00920 Cc10_g01980 Cc10_g02310 Cc10_g03690 Cc10_g04090 Cc10_g05440 Cc10_g06430 Cc10_g08620 Cc10_g09290 Cc10_g09720 Cc10_g10630 Cc10_g10800
Cc10_g10900 Cc10_g11800 Cc10_g12020 Cc10_g13030 Cc10_g13130 Cc10_g13440 Cc10_g14270 Cc10_g15080 Cc10_g15170 Cc10_g15260 Cc10_g15610 Cc11_g00690 Cc11_g00900 Cc11_g00910 Cc11_g01000 Cc11_g01620 Cc11_g02410 Cc11_g02680 Cc11_g02940 Cc11_g03250 Cc11_g03330 Cc11_g03990 Cc11_g04280 Cc11_g04850 Cc11_g04890
Cc11_g06190 Cc11_g06800 Cc11_g06940 Cc11_g07120 Cc11_g08440 Cc11_g09870 Cc11_g09920 Cc11_g10040 Cc11_g11440 Cc11_g11560 Cc11_g11600 Cc11_g11640 Cc11_g11650 Cc11_g12000 Cc11_g12190 Cc11_g12940 Cc11_g12980 Cc11_g13130 Cc11_g14060 Cc11_g14770 Cc11_g15530 Cc11_g16530 Cc11_g16880 Cc11_g17440
